A KEGG organism pathway
Organism: Echinops telfairi (small Madagascar hedgehog) (Eukaryotes > Animals > Mammals > other Eutheria)
The steps and any description are KEGG's general ones. This genome's genes are matched to them by orthology.

## Reactions
  2-trans,6-trans-Farnesal => Farnesoic acid. 2-trans,6-trans-Farnesal + NAD+ + H2O <=> Farnesoic acid + NADH + H+ (R08146, EC 1.2.1.3). Catalysed by aldehyde dehydrogenase (NAD+): ALDH16A1 (101655463), ALDH1B1 (101655579), ALDH2 (101657123), ALDH3A2 (101658251).

The pathway described above: Insect hormone biosynthesis - Echinops telfairi (small Madagascar hedgehog)
KEGG pathway etf00981
Class: Metabolism > Metabolism of terpenoids and polyketides
